S-adenosyl-L-methionine biosynthesis in Aeromicrobium piscarium

Class: Amino-acid biosynthesis. Proteins placed by automatic annotation (unreviewed entries).

Sub-pathway: S-adenosyl-L-methionine from L-methionine
Step 1 of 1: methionine adenosyltransferase (EC 2.5.1.6). Genes: metK (FNM00_13205, A0A554S6T8)
  L-methionine + ATP + H2O = S-adenosyl-L-methionine + phosphate + diphosphate [RHEA:21080]
